EMBL GEMs Aliivibrio wodanis: Tyrosine, Tryptophan, and Phenylalanine Metabolism
Organism: Aliivibrio wodanis
20 reactions and 23 genes.
The model file names no subsystems; reactions are grouped by the subsystem or pathway that their identifiers have in BiGG, VMH, KEGG or MetaCyc, so a group may be only a fragment of its pathway.

reaction | equation | compartment | EC | gene rule | PMID
DDPA: 3-deoxy-D-arabino-heptulosonate 7-phosphate synthetase | D-Erythrose 4-phosphate + H2O + Phosphoenolpyruvate -> 2-Dehydro-3-deoxy-D-arabino-heptonate 7-phosphate + Phosphate | cytosol | 2.5.1.54 | AWOD_RS02795 or AWOD_RS07330 or AWOD_RS15810 | -
DHQS: 3-dehydroquinate synthase | 2-Dehydro-3-deoxy-D-arabino-heptonate 7-phosphate -> 3-Dehydroquinate + Phosphate | cytosol | 4.2.3.4 | AWOD_RS01570 | -
DHQTi: 3-dehydroquinate dehydratase, irreversible | 3-Dehydroquinate -> 3-Dehydroshikimate + H2O | cytosol | 4.2.1.10 | aroQ | -
SHK3Dr: Shikimate dehydrogenase | 3-Dehydroshikimate + H+ + NADPH <-> NADP+ + Shikimate | cytosol | 1.1.1.282 | AWOD_RS13495 | -
SHKK: Shikimate kinase | ATP + Shikimate -> ADP + H+ + Shikimate 5-phosphate | cytosol | 2.7.1.71 | AWOD_RS01565 | -
PSCVT: 3-phosphoshikimate 1-carboxyvinyltransferase | Phosphoenolpyruvate + Shikimate 5-phosphate <-> 5-O-(1-Carboxyvinyl)-3-phosphoshikimate + Phosphate | cytosol | 2.5.1.19 | aroA | -
CHORS: Chorismate synthase | 5-O-(1-Carboxyvinyl)-3-phosphoshikimate -> Chorismate + Phosphate | cytosol | 4.2.3.5 | AWOD_RS09960 | -
ANS: Anthranilate synthase | Chorismate + L-Glutamine -> Anthranilate + L-Glutamate + H+ + Pyruvate | cytosol | 4.1.3.27 | trpD and AWOD_RS05380 | -
ANPRT: Anthranilate phosphoribosyltransferase | Anthranilate + 5-Phospho-alpha-D-ribose 1-diphosphate -> Diphosphate + N-(5-Phospho-D-ribosyl)anthranilate | cytosol | 2.4.2.18 | trpD or AWOD_RS17905 | -
PRAIi: Phosphoribosylanthranilate isomerase (irreversible) | N-(5-Phospho-D-ribosyl)anthranilate -> 1-(2-Carboxyphenylamino)-1-deoxy-D-ribulose 5-phosphate | cytosol | 5.3.1.24 | AWOD_RS05365 | -
IGPS: Indole-3-glycerol-phosphate synthase | 1-(2-Carboxyphenylamino)-1-deoxy-D-ribulose 5-phosphate + H+ -> C'-(3-Indolyl)-glycerol 3-phosphate + CO2 + H2O | cytosol | 4.1.1.48 | AWOD_RS05365 | -
TRPS1: Tryptophan synthase (indoleglycerol phosphate) | C'-(3-Indolyl)-glycerol 3-phosphate + L-Serine -> Glyceraldehyde 3-phosphate + H2O + L-Tryptophan | cytosol | 4.2.1.20 | AWOD_RS05355 and trpB | -
TRPAS2: Tryptophanase (L-tryptophan) | H2O + L-Tryptophan <-> Indole + Ammonium + Pyruvate | cytosol | 4.1.99.1 | tnaA | -
TRPS2: Tryptophan synthase (indole) | Indole + L-Serine -> H2O + L-Tryptophan | cytosol | 4.2.1.20 | AWOD_RS05355 and trpB | -
TRPS3: Tryptophan synthase (indoleglycerol phosphate) | C'-(3-Indolyl)-glycerol 3-phosphate -> Glyceraldehyde 3-phosphate + Indole | cytosol | 4.2.1.20 | AWOD_RS05355 and trpB | -
PHETA1: Phenylalanine transaminase | 2-Oxoglutarate + L-Phenylalanine <-> L-Glutamate + Phenylpyruvate | cytosol | 2.6.1.9 | AWOD_RS08100 or AWOD_RS13910 or AWOD_RS15210 or AWOD_RS18630 or AWOD_RS18705 | -
TYRTA: Tyrosine transaminase | 2-Oxoglutarate + L-Tyrosine <-> 3-(4-Hydroxyphenyl)pyruvate + L-Glutamate | cytosol | 2.6.1.1, 2.6.1.5, 2.6.1.57 | AWOD_RS08100 or AWOD_RS13910 or AWOD_RS15210 or AWOD_RS18630 or AWOD_RS18705 | -
CHORM: Chorismate mutase | Chorismate -> Prephenate | cytosol | 5.4.99.5 | tyrA or pheA | -
PPND: Prephenate dehydrogenase | NAD+ + Prephenate -> 3-(4-Hydroxyphenyl)pyruvate + CO2 + NADH | cytosol | 1.3.1.12 | tyrA | -
PPNDH: Prephenate dehydratase | H+ + Prephenate -> CO2 + H2O + Phenylpyruvate | cytosol | 4.2.1.91 | pheA | -

Genes: trpD, AWOD_RS17905, AWOD_RS05380, tyrA, pheA, AWOD_RS09960, AWOD_RS02795, AWOD_RS07330, AWOD_RS15810, AWOD_RS01570, aroQ, AWOD_RS05365, AWOD_RS08100, AWOD_RS13910, AWOD_RS15210, AWOD_RS18630, AWOD_RS18705, aroA, AWOD_RS13495, AWOD_RS01565, tnaA, AWOD_RS05355, trpB